Biosynthesis of various plant secondary metabolites - Kluyvera genomosp. 3
KEGG pathway kgn00999
Organism: Kluyvera genomosp. 3 (Prokaryotes > Bacteria > Enterobacteria > Kluyvera)
Projected from a reference pathway through KEGG orthologs, so not all of it need apply to this organism.
Only part of this genome's gene assignments is listed here.
Class: Metabolism > Biosynthesis of other secondary metabolites

Reactions:
  L-Methionine => S-Adenosyl-L-methionine. Orthophosphate + Diphosphate + S-Adenosyl-L-methionine <=> ATP + L-Methionine + H2O (R00177, EC 2.5.1.6). Catalysed by S-adenosylmethionine synthetase: metK (GY169_04085).
  cis-beta-D-Glucosyl-2-hydroxycinnamate => cis-2-Hydroxycinnamate. cis-beta-D-Glucosyl-2-hydroxycinnamate + H2O <=> cis-2-Hydroxycinnamate + D-Glucose (R04998, EC 3.2.1.21). Catalysed by beta-glucosidase: bglX (GY169_08050), GY169_13525.
  3-Dehydroshikimate => 3,5-Dehydroshikimate. 3-Dehydroshikimate + NADP+ <=> 3,5-Dehydroshikimate + NADPH + H+ (R12885, EC 1.1.1.25). Catalysed by shikimate dehydrogenase: aroE (GY169_02640).
